L-isoleucine biosynthesis in Thermoflexus hugenholtzii JAD2

Class: Amino-acid biosynthesis. Proteins placed by automatic annotation (unreviewed entries).

Sub-pathway: 2-oxobutanoate from pyruvate
Step 1 of 3: (R)-citramalate synthase (EC 2.3.3.21). Genes: SAMN02746019_00029620 (A0A212PRP2)
  pyruvate + acetyl-CoA + H2O = (3R)-citramalate + CoA + H(+) [RHEA:19045]

Sub-pathway: L-isoleucine from 2-oxobutanoate
Step 1 of 4: acetolactate synthase (EC 2.2.1.6). Genes: SAMN02746019_00029550 (A0A212PRP7), SAMN02746019_00029560 (A0A212PRU1)
  2 pyruvate + H(+) = (2S)-2-acetolactate + CO2 [RHEA:25249]
Step 2 of 4: ketol-acid reductoisomerase (NADP(+)) (EC 1.1.1.86); ketol-acid reductoisomerase [NAD(P)(+)] (EC 1.1.1.383). Genes: ilvC (SAMN02746019_00029570, A0A212PRN5)
  (2R)-2,3-dihydroxy-3-methylbutanoate + NADP(+) = (2S)-2-acetolactate + NADPH + H(+) [RHEA:22068]
  (2R,3R)-2,3-dihydroxy-3-methylpentanoate + NADP(+) = (S)-2-ethyl-2-hydroxy-3-oxobutanoate + NADPH + H(+) [RHEA:13493]
Step 3 of 4: dihydroxy-acid dehydratase (EC 4.2.1.9). Genes: ilvD (SAMN02746019_00029640, A0A212PRS7)
  (2R)-2,3-dihydroxy-3-methylbutanoate = 3-methyl-2-oxobutanoate + H2O [RHEA:24809]
  (2R,3R)-2,3-dihydroxy-3-methylpentanoate = (S)-3-methyl-2-oxopentanoate + H2O [RHEA:27694]
Step 4 of 4: branched-chain-amino-acid transaminase (EC 2.6.1.42). Genes: ilvE (SAMN02746019_00004630, A0A212QRH4), ilvE (SAMN02746019_00011900, A0A212RDM2)
  L-isoleucine + 2-oxoglutarate = (S)-3-methyl-2-oxopentanoate + L-glutamate [RHEA:24801]
  L-valine + 2-oxoglutarate = 3-methyl-2-oxobutanoate + L-glutamate [RHEA:24813]
  L-leucine + 2-oxoglutarate = 4-methyl-2-oxopentanoate + L-glutamate [RHEA:18321]
